EMBL GEMs Nitrobacter hamburgensis X14: Arginine and proline metabolism
Organism: Nitrobacter hamburgensis X14
22 reactions and 18 genes.
The model file names no subsystems; reactions are grouped by the subsystem or pathway that their identifiers have in BiGG, VMH, KEGG or MetaCyc, so a group may be only a fragment of its pathway.

- N2-Acetyl-L-ornithine + H2O => Acetate + Ornithine in the cytosol. Acetylornithine deacetylase (EC 3.5.1.16), no gene assigned.
- Carbamoyl phosphate + Ornithine <=> L-Citrulline + H+ + Phosphate in the cytosol. Ornithine carbamoyltransferase (EC 2.1.3.3), encoded by WP_011509235.1.
- L-Aspartate + ATP + L-Citrulline => AMP + N(omega)-(L-Arginino)succinate + H+ + Diphosphate in the cytosol. Argininosuccinate synthase (EC 6.3.4.5), encoded by WP_011511992.1.
- N(omega)-(L-Arginino)succinate <=> L-Arginine + Fumarate in the cytosol. Argininosuccinate lyase (EC 4.3.2.1), encoded by WP_011511848.1.
- H+ + Ornithine => CO2 + Putrescine in the cytosol. Ornithine Decarboxylase (EC 4.1.1.17), encoded by WP_011511800.1.
- 2-Oxoglutarate + Putrescine => 4-Aminobutanal + L-Glutamate in the cytosol. Putrescine Transaminase (EC 2.6.1.82), encoded by WP_011511121.1.
- Acetyl-CoA + L-Glutamate => N-Acetyl-L-glutamate + CoA + H+ in the cytosol. N-acetylglutamate synthase (EC 2.3.1.1), encoded by WP_041358637.1.
- N-Acetyl-L-glutamate + ATP => N-Acetyl-L-glutamyl 5-phosphate + ADP in the cytosol. Acetylglutamate kinase (EC 2.7.2.8), encoded by WP_011512065.1.
- N-Acetyl-L-glutamate 5-semialdehyde + NADP+ + Phosphate <=> N-Acetyl-L-glutamyl 5-phosphate + H+ + NADPH in the cytosol. N-acetyl-g-glutamyl-phosphate reductase (EC 1.2.1.38), encoded by WP_011510782.1.
- N2-Acetyl-L-ornithine + 2-Oxoglutarate <=> N-Acetyl-L-glutamate 5-semialdehyde + L-Glutamate in the cytosol. Acetylornithine transaminase (EC 2.6.1.11), encoded by WP_011509234.1 or WP_011511507.1.
- ATP + L-Glutamate => ADP + L-Glutamate 5-phosphate in the cytosol. Glutamate 5-kinase (EC 2.7.2.11), encoded by WP_011509112.1.
- L-Glutamate 5-phosphate + H+ + NADPH => L-Glutamate 5-semialdehyde + NADP+ + Phosphate in the cytosol. Glutamate-5-semialdehyde dehydrogenase (EC 1.2.1.41), encoded by WP_011509114.1.
- L-Glutamate 5-semialdehyde => 1-Pyrroline-5-carboxylate + H+ + H2O in the cytosol. L-glutamate 5-semialdehyde dehydratase (spontaneous), spontaneous (no gene).
- 1-Pyrroline-5-carboxylate + 2 H2O + NAD+ => L-Glutamate + H+ + NADH in the cytosol. 1-pyrroline-5-carboxylate dehydrogenase (EC 1.5.1.12), encoded by WP_041359221.1.
- 1-Pyrroline-5-carboxylate + 2 H+ + NADPH => NADP+ + L-Proline in the cytosol. Pyrroline-5-carboxylate reductase (EC 1.5.1.2), encoded by WP_011511502.1.
- FAD + L-Proline => 1-Pyrroline-5-carboxylate + FADH2 + H+ in the cytosol. Proline dehydrogenase (EC 1.5.99.8), encoded by WP_041359221.1.
- 1-Pyrroline-5-carboxylate + 2 H+ + NADH => NAD+ + L-Proline in the cytosol. Pyrroline-5-carboxylate reductase(nadh) (EC 1.5.99.8), encoded by WP_011511502.1.
- 2-Oxoglutarate + Ornithine => L-Glutamate + L-Glutamate 5-semialdehyde in the cytosol. Ornithine transaminase (EC 2.6.1.13), encoded by WP_011511121.1 or WP_011511507.1.
- Agmatine + H2O => Putrescine + Urea in the cytosol. Agmatinase (EC 3.5.3.11), encoded by WP_011509041.1.
- 2 ATP + L-Glutamine + H2O + Bicarbonate => 2 ADP + Carbamoyl phosphate + L-Glutamate + 2 H+ + Phosphate in the cytosol. Carbamoyl-phosphate synthase (glutamine-hydrolysing) (EC 6.3.5.5), encoded by WP_011511303.1 or WP_011511307.1 or (WP_011511303.1 and WP_011511307.1).
- H2O + NAD+ + Succinic semialdehyde => 2 H+ + NADH + Succinate in the cytosol. Succinate-semialdehyde dehydrogenase (NAD) (EC 1.2.1.24), encoded by WP_011510338.1.
- H2O + NADP+ + Succinic semialdehyde => 2 H+ + NADPH + Succinate in the cytosol. Succinate-semialdehyde dehydrogenase (NADP) (EC 1.2.1.79), encoded by WP_011510338.1.

Genes: WP_011512065.1, WP_041358637.1, WP_011509234.1, WP_011511507.1, WP_011509041.1, WP_011510782.1, WP_011511848.1, WP_011511992.1, WP_011511303.1, WP_011511307.1, WP_011509114.1, WP_011509112.1, WP_011509235.1, WP_011511800.1, WP_011511121.1, WP_041359221.1, WP_011511502.1, WP_011510338.1